Organism: Hymenobacter roseosalivarius DSM 11622. Proteins placed by automatic annotation (unreviewed entries).

Sub-pathway: L-leucine from 3-methyl-2-oxobutanoate
Step 2 of 4: 3-isopropylmalate dehydratase (EC 4.2.1.33). Genes: leuC (SAMN00120144_1753, A0A1W1VZD7), leuD (SAMN00120144_1754, A0A1W1VZE0)
  (2R,3S)-3-isopropylmalate = (2S)-2-isopropylmalate [RHEA:32287]
Step 3 of 4: 3-isopropylmalate dehydrogenase (EC 1.1.1.85). Genes: leuB (SAMN00120144_1755, A0A1W1VZF4)
  (2R,3S)-3-isopropylmalate + NAD(+) = 4-methyl-2-oxopentanoate + CO2 + NADH [RHEA:32271]
Step 4 of 4: branched-chain-amino-acid transaminase (EC 2.6.1.42). Genes: ilvE (SAMN00120144_1744, A0A1W1VZC3)
  L-leucine + 2-oxoglutarate = 4-methyl-2-oxopentanoate + L-glutamate [RHEA:18321]
  L-isoleucine + 2-oxoglutarate = (S)-3-methyl-2-oxopentanoate + L-glutamate [RHEA:24801]
  L-valine + 2-oxoglutarate = 3-methyl-2-oxobutanoate + L-glutamate [RHEA:24813]
Step 4 of 4: branched-chain-amino-acid transaminase (EC 2.6.1.42). Genes: SAMN00120144_0354 (A0A1W1VVB8)
  L-valine + 2-oxoglutarate = 3-methyl-2-oxobutanoate + L-glutamate [RHEA:24813]
  L-leucine + 2-oxoglutarate = 4-methyl-2-oxopentanoate + L-glutamate [RHEA:18321]
  L-isoleucine + 2-oxoglutarate = (S)-3-methyl-2-oxopentanoate + L-glutamate [RHEA:24801]

Pathway: L-leucine biosynthesis (amino-acid biosynthesis) in Hymenobacter roseosalivarius DSM 11622.
